Organism: Algoriphagus yeomjeoni. Proteins placed by automatic annotation (unreviewed entries).

Member: 3,8-divinyl protochlorophyllide a 8-vinyl-reductase (NADPH) (EC 1.3.1.75). Genes: LV83_01335 (A0A327PKL3)
  protochlorophyllide a + NADP(+) = 3,8-divinyl protochlorophyllide a + NADPH + H(+) [RHEA:48884]

Pathway: chlorophyll biosynthesis (porphyrin-containing compound metabolism) in Algoriphagus yeomjeoni.
